Cell cycle organisation > mitosis and meiosis > sister chromatid separation > cohesin establishment > cohesin cofactor (PDS5)
Trochodendron aralioides, MapMan bin assignment (PLAZA 5.0)

Identifier: 13.3.4.3.2
Parent bin: Cell cycle organisation > mitosis and meiosis > sister chromatid separation > cohesin establishment

Genes assigned to this bin (9):
TAR365G1219, TAR381G0759, TAR383G0993, TAR410G0002, TAR622G1443, TAR624G0718, TAR625G0860, TAR626G1146, TAR636G1427
